Protein biosynthesis > organelle machinery > mitochondrial ribosome > large ribosomal subunit proteome > component mtRPL29
Saccharum spontaneum, MapMan bin assignment (PLAZA 5.0)

Identifier: 17.7.1.1.26
Parent bin: Protein biosynthesis > organelle machinery > mitochondrial ribosome > large ribosomal subunit proteome

Genes assigned to this bin (2):
- Sspon.08G0016690-1A
- Sspon.08G0016690-2D
